Lipopolysaccharide biosynthesis in Corynebacterium sanguinis
Subsystem of 570374.3 (emmamglass/ProbioticsAndWomensHealth), a genome-scale metabolic model of Corynebacterium sanguinis. It holds 3 reactions and 3 genes.
The model file names no subsystems; reactions are grouped by the subsystem or pathway that their identifiers have in BiGG, VMH, KEGG or MetaCyc, so a group may be only a fragment of its pathway.
The model names genes by KEGG entries, such as gme:Gmet_1688. These are probably homologs, not this organism's own genes.

1. LAUROYLACYLTRAN-RXN, EC 2.3.1.-, 2.3.1.241
   kdo2-lipid iva + Dodecanoyl-ACP <=> Lauroyl-KDO2-lipid IV(A) + ACP  (cytosol)
   Genes: gme:Gmet_1688

2. Udp-2,3-Bis(3-Hydroxytetradecanoyl)Glucosamine:2,3-Bis-(3-Hydroxytetradecanoyl)-Alpha-D-Glucosaminyl-1-Phosphate 2,3-Bis(3-Hydroxytetradecanoyl)-Glucosaminyltransferase, EC 2.4.1.182
   UDP-2,3-bis(3-hydroxytetradecanoyl)glucosamine + Lipid X <=> Lipid A disaccharide + UDP  (cytosol)
   Genes: bacc:BRDCF_p905

3. Lipid-A 4'-Kinase, EC 2.7.1.130
   Lipid A disaccharide + ATP <=> Lipid IV(A) + ADP + H+  (cytosol)
   Genes: net:Neut_2110